Sulfur relay system - Nannocystis pusilla
KEGG pathway npb04122
Organism: Nannocystis pusilla (Prokaryotes > Bacteria > Myxococcota > Nannocystis)
The steps and any description are KEGG's general ones. This genome's genes are matched to them by orthology.
Only part of this genome's gene assignments is listed here.
Class: Genetic Information Processing > Folding, sorting and degradation

[Interactions and regulation (reference wiring, genes placed by orthology)]
- moaD activates moaD.

[Genes]
- moaD (ACN3NA_06430): MoaE-MoaD fusion protein [K21142; EC 2.8.1.12]
